One subsystem of EMBL GEMs Fervidobacterium nodosum Rt17 B1, a genome-scale metabolic model of Fervidobacterium nodosum Rt17 B1: 5 reactions and 6 genes.
The model file names no subsystems; reactions are grouped by the subsystem or pathway that their identifiers have in BiGG, VMH, KEGG or MetaCyc, so a group may be only a fragment of its pathway.

reaction | equation | compartment | EC | gene rule | PMID
Acetaldehyde dehydrogenase (acetylating) | Acetaldehyde + Coenzyme A + Nicotinamide adenine dinucleotide ⇌ Acetyl-CoA + H+ + Nicotinamide adenine dinucleotide - reduced | cytosol | 1.2.1.10 | WP_011993242.1 and WP_011994333.1 | -
Phosphotransacetylase | Acetyl-CoA + Phosphate ⇌ Acetyl phosphate + Coenzyme A | cytosol | 2.3.1.8 | WP_011993297.1 | -
Acetate kinase | Acetate + ATP ⇌ Acetyl phosphate + ADP | cytosol | 2.7.2.15 | WP_011993930.1 | -
Aldose reductase (acetol) | Acetol + H+ + Nicotinamide adenine dinucleotide phosphate - reduced → (S)-Propane-1,2-diol + Nicotinamide adenine dinucleotide phosphate | cytosol | - | - | -
Oxaloacetate decarboxylase | H+ + Oxaloacetate → CO2 + Pyruvate | cytosol | 4.1.1.3 | WP_011994466.1 and WP_041257261.1 | -

Subsystem: Pyruvate metabolism